Organism: Marchantia polymorpha
Source: MapMan bin assignment (PLAZA 5.0)

Genes assigned to this bin (1):
- Mapoly0051s0037

MapMan bin: Protein translocation > chloroplast > outer envelope TOC translocation system > regulatory kinase (KOG1)
Identifier: 23.1.2.6
Parent bin: Protein translocation > chloroplast > outer envelope TOC translocation system
